A KEGG organism pathway
Organism: Sporosarcina oncorhynchi (Prokaryotes > Bacteria > Bacilli > Sporosarcina)
Genes are placed on KEGG's reference pathway by orthology. The organism may not use every step.

## Reaction sequence 1 (genes listed for only part of it)
Step 1: Malonyl-[acyl-carrier protein] => Malonyl-[acp] methyl ester. Reaction R09543. No gene is listed for this step.
Step 2: Malonyl-[acp] methyl ester => 3-Ketoglutaryl-[acp] methyl ester. Malonyl-[acp] methyl ester + Malonyl-[acyl-carrier protein] <=> 3-Ketoglutaryl-[acp] methyl ester + CO2 + Acyl-carrier protein (R10115, EC 2.3.1.179). Catalysed by 3-oxoacyl-[acyl-carrier-protein] synthase II: fabF (QWT69_04670).
Step 3: 3-Ketoglutaryl-[acp] methyl ester => 3-Hydroxyglutaryl-[acp] methyl ester. 3-Ketoglutaryl-[acp] methyl ester + NADPH + H+ <=> 3-Hydroxyglutaryl-[acp] methyl ester + NADP+ (R10116, EC 1.1.1.100). Catalysed by 3-oxoacyl-[acyl-carrier protein] reductase: QWT69_03120, QWT69_04475, QWT69_08825, fabG (QWT69_09300), fabG (QWT69_16385), QWT69_16875.
Step 4: 3-Hydroxyglutaryl-[acp] methyl ester => Enoylglutaryl-[acp] methyl ester. 3-Hydroxyglutaryl-[acp] methyl ester <=> Enoylglutaryl-[acp] methyl ester + H2O (R10117, EC 4.2.1.59). Catalysed by 3-hydroxyacyl-[acyl-carrier-protein] dehydratase: fabZ (QWT69_02540).
Step 5: Enoylglutaryl-[acp] methyl ester => Glutaryl-[acp] methyl ester. Enoylglutaryl-[acp] methyl ester + NADPH + H+ <=> Glutaryl-[acp] methyl ester + NADP+ (R10118, EC 1.3.1.10). Catalysed by enoyl-[acyl-carrier protein] reductase I: QWT69_10370.
Step 6: Glutaryl-[acp] methyl ester => 3-Ketopimeloyl-[acp] methyl ester. Glutaryl-[acp] methyl ester + Malonyl-[acyl-carrier protein] <=> 3-Ketopimeloyl-[acp] methyl ester + CO2 + Acyl-carrier protein (R10119, EC 2.3.1.179). Catalysed by 3-oxoacyl-[acyl-carrier-protein] synthase II: fabF.
Step 7: 3-Ketopimeloyl-[acp] methyl ester => 3-Hydroxypimeloyl-[acp] methyl ester. 3-Ketopimeloyl-[acp] methyl ester + NADPH + H+ <=> 3-Hydroxypimeloyl-[acp] methyl ester + NADP+ (R10120, EC 1.1.1.100). Catalysed by 3-oxoacyl-[acyl-carrier protein] reductase: QWT69_03120, QWT69_04475, QWT69_08825, fabG, QWT69_16875.
Step 8: 3-Hydroxypimeloyl-[acp] methyl ester => Enoylpimeloyl-[acp] methyl ester. 3-Hydroxypimeloyl-[acp] methyl ester <=> Enoylpimeloyl-[acp] methyl ester + H2O (R10121, EC 4.2.1.59). Catalysed by 3-hydroxyacyl-[acyl-carrier-protein] dehydratase: fabZ.
Step 9: Enoylpimeloyl-[acp] methyl ester => Pimeloyl-[acyl-carrier protein] methyl ester. Enoylpimeloyl-[acp] methyl ester + NADPH + H+ <=> Pimeloyl-[acyl-carrier protein] methyl ester + NADP+ (R10122, EC 1.3.1.10). Catalysed by enoyl-[acyl-carrier protein] reductase I: QWT69_10370.
Step 10: Pimeloyl-[acyl-carrier protein] methyl ester => Pimeloyl-[acyl-carrier protein]. Reaction R09725. No gene is listed for this step.

## Further reactions
  Dethiobiotin => Biotin. Dethiobiotin + Sulfur donor + 2 S-Adenosyl-L-methionine + 2 e- + 2 H+ <=> Biotin + 2 L-Methionine + 2 5'-Deoxyadenosine (R01078, EC 2.8.1.6). Catalysed by biotin synthase: bioB (QWT69_15975).
  Biotin => Biotinyl-5'-AMP. ATP + Biotin <=> Diphosphate + Biotinyl-5'-AMP (R01074, EC 6.3.4.15). Catalysed by BirA family transcriptional regulator, biotin operon repressor / biotin---[acetyl-CoA-carboxylase] ligase: QWT69_08255.
  Biotinyl-5'-AMP => Holo-[carboxylase]. Biotinyl-5'-AMP + Apo-[carboxylase] <=> AMP + Holo-[carboxylase] (R05145, EC 6.3.4.15). Catalysed by BirA family transcriptional regulator, biotin operon repressor / biotin---[acetyl-CoA-carboxylase] ligase: QWT69_08255.

## Compounds on the reference map, across all species
L-Lysine; Urea; Biotin; 7,8-Diaminononanoate; Pimeloyl-CoA; 8-Amino-7-oxononanoate; Malonyl-[acyl-carrier protein]; Biotinyl-CoA; Dethiobiotin; Pimelate; Biocytin; Biotinyl-5'-AMP; Holo-[carboxylase]; Malonyl-[acp] methyl ester; Pimeloyl-[acyl-carrier protein]; Pimeloyl-[acyl-carrier protein] methyl ester; 3-Ketoglutaryl-[acp] methyl ester; 3-Hydroxyglutaryl-[acp] methyl ester; Enoylglutaryl-[acp] methyl ester; Glutaryl-[acp] methyl ester; 3-Ketopimeloyl-[acp] methyl ester; 3-Hydroxypimeloyl-[acp] methyl ester; Enoylpimeloyl-[acp] methyl ester; Bisnorbiotin; Tetranorbiotin; Biotin sulfoxide; Biotin sulfone; Long-chain acyl-[acyl-carrier protein]; 8-Amino-7-(carboxyamino)nonanoate

This pathway is Biotin metabolism - Sporosarcina oncorhynchi.
KEGG pathway sow00780
Class: Metabolism > Metabolism of cofactors and vitamins

Biotin (vitamin H or vitamin B7) is the essential cofactor of biotin-dependent carboxylases, such as pyruvate carboxylase and acetyl-CoA carboxylase. Mammals cannot synthesize biotin, while in bacteria, fungi, and plants it is synthesized from pimelate thioester through different pathways. In E. coli and many organisms, pimelate thioester is derived from malonyl-ACP. The pathway starts with the methylation to malonyl-ACP methyl ester, followed by the fatty acid chain elongation cycle to form pimeloyl-ACP methyl ester, which is then demethylated to form pimeloyl-ACP. Pimeloyl-ACP is converted to biotin through the final four steps in the biotin bicyclic ring assembly, which are conserved among biotin-producing organisms. In B. subtilis, biotin is derived from pimeloyl-ACP formed by oxidative cleavage of long-chain acyl-ACPs. Some bacteria synthesize biotin from pimeloyl-CoA derived from pimelate. Biotin is covalently attached to biotin-dependent carboxylase by biotin protein ligase, also known as holocarboxylase synthase in mammals, to form an active holocarboxylase. After degradation of the biotinylated carboxylase into biocytin, it is further degraded by biotinidase to release free biotin, which is recycled in holocarboxylase synthesis. Biotin is catabolized by beta-oxidation of the valeric acid side chain or oxidation of sulfur in the heterocyclic ring.

## Related pathways
  Fatty acid biosynthesis; Lysine degradation
